XMP biosynthesis via de novo pathway in Oceanospirillum sediminis

Class: Purine metabolism. Proteins placed by automatic annotation (unreviewed entries).

Sub-pathway: XMP from IMP
Step 1 of 1: IMP dehydrogenase (EC 1.1.1.205). Genes: guaB (H4O21_10100, A0A839INC0)
  IMP + NAD(+) + H2O = XMP + NADH + H(+) [RHEA:11708]
